IgSF CAM signaling - Pestalotiopsis fici
KEGG pathway pfy04517
Organism: Pestalotiopsis fici (Eukaryotes > Fungi > Ascomycetes > Sordariomycetes)
Derived from the reference map by orthology, which does not show that the pathway is active here.

Interactions and regulation (reference wiring, genes placed by orthology):
* PFICI_09818 [PAK1] activates PFICI_12171 [CDC42] and PFICI_02285 [RAC1].
* PFICI_05974 [ARF6] activates PFICI_02285 [RAC1].
* PFICI_14130 [WASL] indirectly activates PFICI_09098 [ARPC5] group (PFICI_09098 [ARPC5], PFICI_02919 [ARPC4], PFICI_11435 [ARPC3], PFICI_00612 [ARPC1A_B], PFICI_03686 [ACTR3], PFICI_05969 [ACTR2], PFICI_02015 [ARPC2]).
* PFICI_04259 [PRKCA] indirectly activates PFICI_04446 [P38] and PFICI_03552 [ERK].

Genes:
* PFICI_01176: Tubulin alpha chain [K07374]
* PFICI_08781: Tubulin alpha-B chain [K07374]
* PFICI_03249: Tubulin beta chain [K07375]
* PFICI_05284: Tubulin beta chain [K07375]
* PFICI_14162: Tubulin beta chain [K07375]
* PFICI_13268: Dynein light chain [K10418]
* PFICI_07855: hypothetical protein [K04513]
* PFICI_11329: GTP-binding protein rhoA [K04513]
* PFICI_09818: Serine/threonine-protein kinase MST20 [K04409; EC 2.7.11.1]
* PFICI_12171: Cell division control protein 42 [K04393]
* PFICI_02285: Ras-related protein ced-10 [K04392]
* PFICI_07747: Protein kinase gsk3 [K03083; EC 2.7.11.26]
* PFICI_14130: hypothetical protein [K23612]
* PFICI_10576: hypothetical protein [K10352]
* PFICI_05974: ADP-ribosylation factor 6 [K07941]
* PFICI_05969: Actin-related protein 2 [K17260]
* PFICI_03686: Actin-related protein 3 [K18584]
* PFICI_00612: hypothetical protein [K05757]
* PFICI_02015: hypothetical protein [K05758]
* PFICI_11435: hypothetical protein [K05756]
* PFICI_02919: Actin-related protein 2/3 complex subunit 4 [K05755]
* PFICI_09098: hypothetical protein [K05754]
* PFICI_04259: Protein kinase C-like protein [K02677; EC 2.7.11.13]
* PFICI_04446: Mitogen-activated protein kinase HOG1 [K04441; EC 2.7.11.24]
* PFICI_03552: Mitogen-activated protein kinase [K04371; EC 2.7.11.24]
* PFICI_09029: hypothetical protein [K06276; EC 2.7.11.1]
* PFICI_03039: Ras-related protein Rap-1b [K07836]
